Arginine and proline metabolism in Mogibacterium diversum
Subsystem of 114527.3 (emmamglass/ProbioticsAndWomensHealth), a genome-scale metabolic model of Mogibacterium diversum. It holds 14 reactions and 19 genes.
The model file names no subsystems; reactions are grouped by the subsystem or pathway that their identifiers have in BiGG, VMH, KEGG or MetaCyc, so a group may be only a fragment of its pathway.
The model names genes by KEGG entries, such as nsh:GXM_10276. These are probably homologs, not this organism's own genes.

reaction | equation | compartment | EC | gene rule | PMID
Ornithine Decarboxylase | Ornithine + H+ → CO2 + Putrescine | cytosol | 4.1.1.17 | nsh:GXM_10276 | -
Acetyl-Coa:Putrescine N-Acetyltransferase | Acetyl-CoA + Putrescine → N-Acetylputrescine + CoA + H+ | cytosol | 2.3.1.57 | gsk:KN400_1880 or aaxa:NCTC10138_00830 | -
L-erythro-4-Hydroxyglutamate:2-oxoglutarate aminotransferase | (2S,4R)-2-amino-4-hydroxypentanedioate + 2-Oxoglutarate ⇌ (2R)-2-hydroxy-4-oxopentanedioate + L-Glutamate | cytosol | 2.6.1.1, 2.6.1.23 | mdv:C5Q96_05605 or mdv:C5Q96_00035 or mdv:C5Q96_04700 | -
Creatinine amidohydrolase | Creatinine + H2O ⇌ Creatine | cytosol | 3.5.2.10 | crs:FQB35_12790 | -
HPROa | trans-4-Hydroxy-L-proline + NAD ⇌ 3-Hydroxy-L-1-pyrroline-5-carboxylate + NADH + 2 H+ | cytosol | 1.5.1.2 | mdv:C5Q96_03635 or fpla:A4U99_07255 | -
L-hydroxyproline dehydrogenase (NADP) | NADP + trans-4-Hydroxy-L-proline ⇌ NADPH + 2 H+ + 3-Hydroxy-L-1-pyrroline-5-carboxylate | cytosol | 1.5.1.2 | mdv:C5Q96_03635 or fpla:A4U99_07255 | -
5-Aminopentanoate:lipoate oxidoreductase (cyclizing) | (R)-Lipoic acid + 5-Aminopentanoate ⇌ Dihydrolipoate + D-Proline | cytosol | 1.21.4.1 | ccha:ELD05_12230 or toc:Toce_1679 or tbz:BK011_05600 or mdv:C5Q96_04745 or mdv:C5Q96_04755 | -
Creatinine iminohydrolase | H2O + H+ + Creatinine ⇌ N-Methylhydantoin + NH3 | cytosol | 3.5.4.1, 3.5.4.21 | loki:Lokiarch_40350 | -
Urea-1-carboxylate amidohydrolase | Allophanate + H2O + 3 H+ → 2 CO2 + 2 NH3 | cytosol | 3.5.1.54 | ndp:E2C04_14660 | -
4-Guanidinobutanamide amidohydrolase | 4-Guanidinobutanamide + H2O → 4-Guanidinobutanoate + NH3 | cytosol | 3.5.1.4 | vei:Veis_0353 | -
L-Ornithine Ammonia-Lyase (Cyclizing; L-Proline-Forming) | Ornithine → L-Proline + NH3 | cytosol | 4.3.1.12 | mdv:C5Q96_00410 | -
Proline Racemase | L-Proline → D-Proline | cytosol | 5.1.1.4 | mdv:C5Q96_04765 | -
1-pyrroline-5-carboxylate reductase | NADP + L-Proline ⇌ 1-Pyrroline-5-carboxylate + NADPH + 2 H+ | cytosol | 1.5.1.2 | mdv:C5Q96_03635 or fpla:A4U99_07255 | -
1-pyrroline-5-carboxylate reductase | NAD + L-Proline ⇌ NADH + 2 H+ + 1-Pyrroline-5-carboxylate | cytosol | 1.5.1.2 | mdv:C5Q96_03635 or fpla:A4U99_07255 | -